Proline degradation in Sediminibacillus dalangtanensis DP4-553-S

Genome GCF_017792025.1 (Bacilli); 2 of 2 orthologous groups present.

- AdhE, Succinate-semialdehyde dehydrogenase (COG1012; EC 1.2.1.16): ERJ70_RS01880 (WP_209366756.1, 490 aa), ERJ70_RS01895 (WP_209366762.1, 485 aa), ERJ70_RS02220 (WP_209366856.1, 515 aa), ERJ70_RS03315 (WP_209367147.1, 480 aa), ERJ70_RS03555 (WP_209367201.1, 486 aa), ERJ70_RS03945 (WP_209367316.1, 476 aa), ERJ70_RS05905 (WP_209367863.1, 492 aa), ERJ70_RS14910 (WP_209365596.1, 506 aa), ERJ70_RS19055 (WP_209366296.1, 488 aa)
  (1) succinate semialdehyde + NADP(+) + H2O = succinate + NADPH + 2 H(+). (2) succinate semialdehyde + NAD(+) + H2O = succinate + NADH + 2 H(+)
- PutA, Proline dehydrogenase (COG0506; EC 1.5.5.2): ERJ70_RS13630 (WP_209365373.1, 305 aa)
  L-proline + a quinone = (S)-1-pyrroline-5-carboxylate + a quinol + H(+)
